One subsystem of AGORA2 Flavonifractor plautii ERR1022406, a genome-scale metabolic model of Flavonifractor plautii ERR1022406, version 2.01: 126 reactions and 126 genes.

reaction | equation | compartment | EC | gene rule | PMID
Demand for ATP, Cytosolic | ATP + H2O => ADP + H+ + phosphate | cytosol | - | - | -
DNA replication | => DNA replication | cytosol | - | unknown gene and (ERR1022406.contigs.RAST.CDS.5386 or ERR1022406.contigs.RAST.CDS.2721 or ERR1022406.contigs.RAST.CDS.618 or ERR1022406.contigs.RAST.CDS.5356 or ERR1022406.contigs.RAST.CDS.2506 or ERR1022406.contigs.RAST.CDS.521 or ERR1022406.contigs.RAST.CDS.3745 or ERR1022406.contigs.RAST.CDS.506 or ERR1022406.contigs.RAST.CDS.4669 or ERR1022406.contigs.RAST.CDS.5240 or ERR1022406.contigs.RAST.CDS.920 or ERR1022406.contigs.RAST.CDS.4684 or ERR1022406.contigs.RAST.CDS.1182) and (ERR1022406.contigs.RAST.CDS.3873 or ERR1022406.contigs.RAST.CDS.1643) and ERR1022406.contigs.RAST.CDS.3914 and ERR1022406.contigs.RAST.CDS.457 and ERR1022406.contigs.RAST.CDS.3915 and (ERR1022406.contigs.RAST.CDS.2793 or ERR1022406.contigs.RAST.CDS.4536) and unknown genes and (ERR1022406.contigs.RAST.CDS.3615 or ERR1022406.contigs.RAST.CDS.1725 or ERR1022406.contigs.RAST.CDS.2092 or ERR1022406.contigs.RAST.CDS.925 or ERR1022406.contigs.RAST.CDS.3743) and (ERR1022406.contigs.RAST.CDS.1468 or ERR1022406.contigs.RAST.CDS.3865 or ERR1022406.contigs.RAST.CDS.907) and ERR1022406.contigs.RAST.CDS.870 and ERR1022406.contigs.RAST.CDS.781 and (ERR1022406.contigs.RAST.CDS.868 or ERR1022406.contigs.RAST.CDS.779) and ERR1022406.contigs.RAST.CDS.788 and unknown gene and ERR1022406.contigs.RAST.CDS.773 and ERR1022406.contigs.RAST.CDS.4350 and ERR1022406.contigs.RAST.CDS.772 and ERR1022406.contigs.RAST.CDS.3941 and ERR1022406.contigs.RAST.CDS.4545 and ERR1022406.contigs.RAST.CDS.1330 and ERR1022406.contigs.RAST.CDS.5230 | -
Protein biosynthesis | => Protein biosynthesis | cytosol | - | ERR1022406.contigs.RAST.CDS.989 and ERR1022406.contigs.RAST.CDS.4307 and ERR1022406.contigs.RAST.CDS.2040 and ERR1022406.contigs.RAST.CDS.1014 and ERR1022406.contigs.RAST.CDS.385 and ERR1022406.contigs.RAST.CDS.5155 and ERR1022406.contigs.RAST.CDS.1007 and ERR1022406.contigs.RAST.CDS.1009 and ERR1022406.contigs.RAST.CDS.3481 and ERR1022406.contigs.RAST.CDS.4520 and ERR1022406.contigs.RAST.CDS.5189 and ERR1022406.contigs.RAST.CDS.3899 and ERR1022406.contigs.RAST.CDS.5035 and ERR1022406.contigs.RAST.CDS.1011 and ERR1022406.contigs.RAST.CDS.1013 and ERR1022406.contigs.RAST.CDS.611 and ERR1022406.contigs.RAST.CDS.2522 and ERR1022406.contigs.RAST.CDS.993 and (ERR1022406.contigs.RAST.CDS.383 or ERR1022406.contigs.RAST.CDS.807) and ERR1022406.contigs.RAST.CDS.886 and ERR1022406.contigs.RAST.CDS.1004 and ERR1022406.contigs.RAST.CDS.1016 and (ERR1022406.contigs.RAST.CDS.4023 or ERR1022406.contigs.RAST.CDS.4551) and ERR1022406.contigs.RAST.CDS.4004 and ERR1022406.contigs.RAST.CDS.981 and ERR1022406.contigs.RAST.CDS.1015 and ERR1022406.contigs.RAST.CDS.3943 and ERR1022406.contigs.RAST.CDS.1017 and (ERR1022406.contigs.RAST.CDS.3781 or ERR1022406.contigs.RAST.CDS.5248) and ERR1022406.contigs.RAST.CDS.1298 and ERR1022406.contigs.RAST.CDS.1018 and unknown gene and ERR1022406.contigs.RAST.CDS.884 and ERR1022406.contigs.RAST.CDS.3855 and ERR1022406.contigs.RAST.CDS.3616 and ERR1022406.contigs.RAST.CDS.1002 and ERR1022406.contigs.RAST.CDS.4985 and unknown gene and ERR1022406.contigs.RAST.CDS.3157 and ERR1022406.contigs.RAST.CDS.1020 and ERR1022406.contigs.RAST.CDS.795 and ERR1022406.contigs.RAST.CDS.2948 and ERR1022406.contigs.RAST.CDS.3782 and ERR1022406.contigs.RAST.CDS.306 and ERR1022406.contigs.RAST.CDS.1005 and ERR1022406.contigs.RAST.CDS.1090 and ERR1022406.contigs.RAST.CDS.1019 and ERR1022406.contigs.RAST.CDS.1010 and ERR1022406.contigs.RAST.CDS.4521 and ERR1022406.contigs.RAST.CDS.343 and ERR1022406.contigs.RAST.CDS.717 and ERR1022406.contigs.RAST.CDS.1006 and ERR1022406.contigs.RAST.CDS.2041 and ERR1022406.contigs.RAST.CDS.1003 and ERR1022406.contigs.RAST.CDS.771 and ERR1022406.contigs.RAST.CDS.991 and ERR1022406.contigs.RAST.CDS.1012 and ERR1022406.contigs.RAST.CDS.2520 and ERR1022406.contigs.RAST.CDS.4986 and ERR1022406.contigs.RAST.CDS.386 and unknown gene and ERR1022406.contigs.RAST.CDS.5263 and ERR1022406.contigs.RAST.CDS.3860 and ERR1022406.contigs.RAST.CDS.1001 and ERR1022406.contigs.RAST.CDS.1008 and ERR1022406.contigs.RAST.CDS.1082 and ERR1022406.contigs.RAST.CDS.718 and ERR1022406.contigs.RAST.CDS.1302 and ERR1022406.contigs.RAST.CDS.5296 and ERR1022406.contigs.RAST.CDS.3614 and ERR1022406.contigs.RAST.CDS.994 and ERR1022406.contigs.RAST.CDS.1305 and unknown gene and ERR1022406.contigs.RAST.CDS.1304 and ERR1022406.contigs.RAST.CDS.4003 and ERR1022406.contigs.RAST.CDS.1000 and ERR1022406.contigs.RAST.CDS.992 | -
RNA transcription | => RNA transcription | cytosol | - | ERR1022406.contigs.RAST.CDS.5152 and unknown gene and ERR1022406.contigs.RAST.CDS.4537 and ERR1022406.contigs.RAST.CDS.990 and ERR1022406.contigs.RAST.CDS.3995 and unknown gene and ERR1022406.contigs.RAST.CDS.619 and ERR1022406.contigs.RAST.CDS.3996 and unknown genes and ERR1022406.contigs.RAST.CDS.770 and (ERR1022406.contigs.RAST.CDS.3382 or ERR1022406.contigs.RAST.CDS.3383) and ERR1022406.contigs.RAST.CDS.3211 | -
Boundary reactions, cytosol, leaves the system: 4-Hydroxy-benzyl alcohol; 5-deoxyribose.
Boundary reactions, extracellular space, both ways: meso-2,6-Diaminoheptanedioate; L-cysteate(1-); Acetate; Acetoacetate; Acetaldehyde; Adenosylcobalamin; L-alanine; L-alanyl-L-aspartate; L-alanyl-L-glutamine; L-alanyl-L-glutamate; L-alanylglycine; L-alanyl-L-histidine; L-alanyl-L-leucine; L-alanyl-L-threonine; Allantoin; L-arabinose; L-arginine; Arsenobetaine; L-aspartate; (R)-3-hydroxybutyrate; Biotin; Butyrate; butanesulfonate; calcium(2+); Cob(I)alamin; Cob(II)alamin; Cadmium; L-cysteinylglycine; Chloride; Carbon dioxide; Co2+; chromate; cytosine; crotonobetaine; Cu2+; laurate; 2-deoxy-D-ribose; Ethanolamine; ethanesulfonate; Ethanol; Fe2+; Fe3+; Ferrichrome; Folate; Formate; D-Fructose; Fumarate; gamma-butyrobetaine; D-glucose; L-glutamate; Glycyl-L-asparagine; Glycyl-L-aspartate; glycine betaine; Glycerol 3-phosphate; Gly-Cys; Glycyl-L-glutamine; Glycyl-L-glutamate; Glycylleucine; Glycyl-L-methionine; Glycylphenylalanine; Glycylproline; Glycyl-L-tyrosine; proton; Water; hexanesulfonate; Hg2+; Hypoxanthine; L-isoleucine; Isethionic acid; potassium; L-leucine; Maltose; Maltohexaose; maltotriose; D-Methionine; L-methionine; L-methionyl-L-alanine; L-methionine-R-sulfoxide; L-Methionine Sulfoxide; magnesium; Mn2+; 3-(n-Morpholino)Propanesulfonic Acid; Menaquinone 7; methanesulfonate; Sodium; Ammonium; NMN; Nitrate; O2; octadecanoate (n-C18:0); Ornithine; Lead; L-phenylalanine; Protoheme; hydrogenphosphate; (R)-Pantothenate; Diphosphate; L-proline; Putrescine; Ubiquinone-8; D-ribose; Riboflavin; L-serine; Siroheme; sulfate; Spermidine; Succinate; Sucrose; sulfoacetate; Taurine; Thiamin; L-tryptophan; tetradecanoate (n-C14:0); L-tyrosine; uracil; L-valine; Xanthine; Zinc.
Boundary reactions, cytosol, both ways: Produced biomass; Peptidoglycan polymer (n-1 subunits).

Subsystem: Exchange/demand reaction